A KEGG organism pathway
Organism: Nitrospina watsonii (Prokaryotes > Bacteria > Nitrospinota > Nitrospina)
Projected from a reference pathway through KEGG orthologs, so not all of it need apply to this organism.

## Reactions
- alpha-D-Galactose 1-phosphate + UDP-glucose <=> UDP-alpha-D-galactose + D-Glucose 1-phosphate. UDP-glucose + alpha-D-Galactose 1-phosphate <=> D-Glucose 1-phosphate + UDP-alpha-D-galactose (R00955, EC 2.7.7.12). Catalysed by UDPglucose--hexose-1-phosphate uridylyltransferase: galT (NSPWAT_1858).
- D-Tagatose 6-phosphate <=> D-Tagatose 1,6-bisphosphate. D-Tagatose 6-phosphate + ATP <=> D-Tagatose 1,6-bisphosphate + ADP (R03236, EC 2.7.1.11). Catalysed by ATP-dependent phosphofructokinase / diphosphate-dependent phosphofructokinase: pfkA (NSPWAT_2773).
- alpha-D-Glucose <=> alpha-D-Glucose 6-phosphate. ATP + alpha-D-Glucose <=> ADP + alpha-D-Glucose 6-phosphate (R01786, EC 2.7.1.2). Catalysed by glucokinase: glk (NSPWAT_1237).
- D-Glucose 1-phosphate <=> alpha-D-Glucose 6-phosphate (R00959, EC 5.4.2.2). Catalysed by phosphomannomutase / phosphoglucomutase: algC (NSPWAT_0367).

This pathway is Galactose metabolism - Nitrospina watsonii.
KEGG pathway nwt00052
Class: Metabolism > Carbohydrate metabolism
